Quinolate metabolism in Pocillopora damicornis

Class: Secondary metabolite metabolism. Proteins placed by automatic annotation (unreviewed entries).

Member: aminocarboxymuconate-semialdehyde decarboxylase (EC 4.1.1.45). Genes: pdam_00024131 (A0A3M6U632)
  (2Z,4Z)-2-amino-3-carboxymuconate 6-semialdehyde + H(+) = 2-aminomuconate 6-semialdehyde + CO2 [RHEA:16557]
